One subsystem of EMBL GEMs Chromohalobacter salexigens DSM 3043, a genome-scale metabolic model of Chromohalobacter salexigens DSM 3043: 4 reactions and 11 genes.
The model file names no subsystems; reactions are grouped by the subsystem or pathway that their identifiers have in BiGG, VMH, KEGG or MetaCyc, so a group may be only a fragment of its pathway.

1. Methylglyoxal synthase, EC 4.2.3.3
   Dihydroxyacetone phosphate -> Methylglyoxal + Phosphate  (cytosol)
   Genes: CSAL_RS07940 [WP_011506857_1] (can also be spontaneous)

2. Aldose reductase (methylglyoxal), EC 1.1.1.-
   H+ + Methylglyoxal + NADPH -> Acetol + NADP+  (cytosol)
   Genes: CSAL_RS01920 [WP_011505691_1] or CSAL_RS04095 [WP_011506107_1] or CSAL_RS04795 [WP_011506236_1] or CSAL_RS05885 [WP_011506458_1] or dkgB [WP_011506617_1] or CSAL_RS15400 [WP_011508335_1]

3. Lactoylglutathione lyase, EC 4.4.1.5
   Reduced glutathione + Methylglyoxal -> (R)-S-Lactoylglutathione  (cytosol)
   Genes: CSAL_RS03545 [WP_011505992_1] or gloA [WP_043557863_1]

4. Hydroxyacylglutathione hydrolase, EC 3.1.2.6
   H2O + (R)-S-Lactoylglutathione -> Reduced glutathione + H+ + D-Lactate  (cytosol)
   Genes: gloB [WP_011507242_1] or CSAL_RS13165 [WP_043558560_1]

Subsystem: Methylglyoxal Metabolism